Thymidylate biosynthesis in Aeromonas salmonicida sub salmonicida A449

Genome GCF_000196395.1 (Gammaproteobacteria); 4 of 7 orthologous groups present.

- NrdD, Anaerobic ribonucleoside-triphosphate reductase (COG1328; EC 1.1.98.6): ASA_RS06210 (WP_005316904.1, 705 aa)
  a ribonucleoside 5'-triphosphate + formate + H(+) = a 2'-deoxyribonucleoside 5'-triphosphate + CO2 + H2O
- Dcd, dCTP deaminase (COG0717; EC 3.5.4.13): ASA_RS10340 (WP_005311470.1, 193 aa)
  dCTP + H2O + H(+) = dUTP + NH4(+)
- Dut, dUTP pyrophosphatase (dUTPase) (COG0756; EC 3.6.1.23): ASA_RS20935 (WP_005321291.1, 152 aa)
  dUTP + H2O = dUMP + diphosphate + H(+)
- ThyA, Thymidylate synthase (COG0207; EC 2.1.1.45): ASA_RS03480 (WP_005313492.1, 264 aa)
  dUMP + (6R)-5,10-methylene-5,6,7,8-tetrahydrofolate = 7,8-dihydrofolate + dTMP
Not found in this genome: Dut2 (COG4508), ThyX (COG1351), Tmk (COG0125)
